L-proline biosynthesis in Dyella psychrodurans

Class: Amino-acid biosynthesis. Proteins placed by automatic annotation (unreviewed entries).

Sub-pathway: L-glutamate 5-semialdehyde from L-glutamate
Step 1 of 2: glutamate 5-kinase (EC 2.7.2.11). Genes: proB (DWU99_08860, A0A370XBF4)
  L-glutamate + ATP = L-glutamyl 5-phosphate + ADP [RHEA:14877]
Step 2 of 2: glutamate-5-semialdehyde dehydrogenase (EC 1.2.1.41). Genes: proA (DWU99_08865, A0A370XBG5)
  L-glutamate 5-semialdehyde + phosphate + NADP(+) = L-glutamyl 5-phosphate + NADPH + H(+) [RHEA:19541]

Sub-pathway: L-proline from L-glutamate 5-semialdehyde
Step 1 of 1: pyrroline-5-carboxylate reductase (EC 1.5.1.2). Genes: proC (DWU99_07750, A0A370XAS9)
  L-proline + NAD(+) = (S)-1-pyrroline-5-carboxylate + NADH + 2 H(+) [RHEA:14105]
  L-proline + NADP(+) = (S)-1-pyrroline-5-carboxylate + NADPH + 2 H(+) [RHEA:14109]
